Organism: Selaginella moellendorffii
Source: MapMan bin assignment (PLAZA 5.0)

Genes assigned to this bin (1):
- SMO174G0102

MapMan bin: Coenzyme metabolism > chlorophyll metabolism > chlorophyll biosynthesis > divinyl chlorophyllide-a 8-vinyl-reductase (DVR)
Identifier: 7.13.1.7
Parent bin: Coenzyme metabolism > chlorophyll metabolism > chlorophyll biosynthesis
